Pathway: beta-Lactam resistance - Enterococcus faecalis D32
KEGG pathway efd01501
Organism: Enterococcus faecalis D32 (Prokaryotes > Bacteria > Bacilli > Enterococcus)
Derived from the reference map by orthology, which does not show that the pathway is active here.
Class: Human Diseases > Drug resistance: antimicrobial

Interactions and regulation (reference wiring, genes placed by orthology):
- Key: -> activation, -| inhibition, => induced expression, =| repressed expression, --- binding, -+- dissociation, ..> indirect effect, -/- lost interaction, ... state change.
- EFD32_1244 [penP] -| beta-Lactam antibiotics
- beta-Lactam antibiotics -| EFD32_0956 [mrcA]; EFD32_1472 [pbp1b]; EFD32_0499 [pbp2A]; EFD32_2459 [pbp2B]; EFD32_0805 [pbp2X]
- beta-Lactam antibiotics -> EFD32_2660 [oppA] group (EFD32_2660 [oppA], EFD32_2341 [oppA], EFD32_0718 [oppA], EFD32_0872 [oppA], EFD32_2622 [oppA], EFD32_1254 [oppA], EFD32_1523 [oppA], EFD32_pB0002 [oppA], EFD32_0060 [oppA], EFD32_0619 [oppA], EFD32_0720 [oppB], EFD32_0721 [oppC], EFD32_0722 [oppD], EFD32_0723 [oppF]) (indirect effect)

Genes:
- EFD32_2660: bacterial extracellular solute-binding protein, family 5 [K15580]
- EFD32_2341: oligopeptide ABC transporter, substrate binding protein [K15580]
- EFD32_0718: PrgZ type ABC peptide transporter/peptide-binding protein [K15580]
- EFD32_0872: OppA oligo peptide ABC-transporter, putative pheromone binding protein [K15580]
- EFD32_2622: prgZ like oligo peptide binding transport protein [K15580]
- EFD32_1254: pheromone binding protein [K15580]
- EFD32_1523: pheromone binding protein [K15580]
- EFD32_pB0002: putative bacterial extracellular solute-binding protein, family 5 [K15580]
- EFD32_0060: pheromone binding protein, putative [K15580]
- EFD32_0619: bacterial extracellular solute-binding protein, family 5 [K15580]
- EFD32_0720: oligopeptide transport system permease protein oppB [K15581]
- EFD32_0721: dipeptide transport system permease protein dppC [K15582]
- EFD32_0722: oligopeptide transport ATP-binding protein oppD [K15583]
- EFD32_0723: oligopeptide transport ATP-binding protein oppF [K10823]
- EFD32_1244: hypothetical protein [K17836; EC 3.5.2.6]
- EFD32_2093: penicillin-binding protein 3 [K18149]
- EFD32_0956: penicillin-binding protein 1A [K05366; EC 2.4.99.28, 3.4.16.4]
- EFD32_1472: multimodular transpeptidase-transglycosylase PBP 1B [K03693]
- EFD32_0499: penicillin-binding protein, 2A family protein [K12555; EC 2.4.99.28, 3.4.16.4]
- EFD32_2459: penicillin binding protein, transpeptidase (2B) [K00687]
- EFD32_0805: penicillin binding protein transpeptidase domain protein [K12556]
